A KEGG organism pathway
Organism: Baudoinia panamericana (Eukaryotes > Fungi > Ascomycetes > Dothideomycetes)
Genes are placed on KEGG's reference pathway by orthology. The organism may not use every step.
Only part of this genome's gene assignments is listed here.

Reaction sequence 1
1) D-Galactose <=> alpha-D-Galactose (R10619, EC 5.1.3.3). Catalysed by aldose 1-epimerase: BAUCODRAFT_354698, BAUCODRAFT_64232.
2) alpha-D-Galactose => alpha-D-Galactose 1-phosphate. ATP + alpha-D-Galactose <=> ADP + alpha-D-Galactose 1-phosphate (R01092, EC 2.7.1.6). Catalysed by galactokinase: BAUCODRAFT_77467.
3) alpha-D-Galactose 1-phosphate + UDP-glucose <=> UDP-alpha-D-galactose + D-Glucose 1-phosphate. UDP-glucose + alpha-D-Galactose 1-phosphate <=> D-Glucose 1-phosphate + UDP-alpha-D-galactose (R00955, EC 2.7.7.12). Catalysed by UDPglucose--hexose-1-phosphate uridylyltransferase: BAUCODRAFT_26884.
4) UDP-alpha-D-galactose <=> UDP-glucose. UDP-glucose <=> UDP-alpha-D-galactose (R00291, EC 5.1.3.2). Catalysed by UDP-glucose 4-epimerase: BAUCODRAFT_111219, BAUCODRAFT_39127.

Further reactions
UDP-alpha-D-galactose <=> UDP-alpha-D-galactofuranose (R00505, EC 5.4.99.9). Catalysed by UDP-galactopyranose mutase: BAUCODRAFT_34346.
D-Galactonate => 2-Dehydro-3-deoxy-D-galactonate. D-Galactonate <=> 2-Dehydro-3-deoxy-D-galactonate + H2O (R03033, EC 4.2.1.6). Catalysed by galactonate dehydratase: BAUCODRAFT_62416.
D-Tagatose 6-phosphate <=> D-Tagatose 1,6-bisphosphate. D-Tagatose 6-phosphate + ATP <=> D-Tagatose 1,6-bisphosphate + ADP (R03236, EC 2.7.1.11). Catalysed by 6-phosphofructokinase 1: BAUCODRAFT_257650.
D-Tagatose 6-phosphate <=> D-Tagatose 1,6-bisphosphate. CTP + D-Tagatose 6-phosphate <=> CDP + D-Tagatose 1,6-bisphosphate (R03237, EC 2.7.1.11). Catalysed by 6-phosphofructokinase 1: BAUCODRAFT_257650.
D-Tagatose 6-phosphate <=> D-Tagatose 1,6-bisphosphate. UTP + D-Tagatose 6-phosphate <=> UDP + D-Tagatose 1,6-bisphosphate (R03238, EC 2.7.1.11). Catalysed by 6-phosphofructokinase 1: BAUCODRAFT_257650.
D-Tagatose 6-phosphate <=> D-Tagatose 1,6-bisphosphate. ITP + D-Tagatose 6-phosphate <=> IDP + D-Tagatose 1,6-bisphosphate (R03239, EC 2.7.1.11). Catalysed by 6-phosphofructokinase 1: BAUCODRAFT_257650.
Lactose => alpha-D-Glucose + D-Galactose. Lactose + H2O <=> alpha-D-Glucose + D-Galactose (R01678, EC 3.2.1.23). Catalysed by beta-galactosidase: BAUCODRAFT_74600.
alpha-D-Glucose <=> alpha-D-Glucose 6-phosphate. ATP + alpha-D-Glucose <=> ADP + alpha-D-Glucose 6-phosphate (R01786, EC 2.7.1.1). Catalysed by hexokinase: BAUCODRAFT_111176, BAUCODRAFT_148846, BAUCODRAFT_37578, BAUCODRAFT_542085.
Galactan => D-Galactose. Galactan + H2O <=> D-Galactose + Galactan (R01105, EC 3.2.1.23). Catalysed by beta-galactosidase: BAUCODRAFT_74600.
UDP-alpha-D-galactose => alpha-D-Galactosyl-(1->3)-1D-myo-inositol. UDP-alpha-D-galactose + myo-Inositol <=> UDP + alpha-D-Galactosyl-(1->3)-1D-myo-inositol (R01192, EC 2.4.1.123). Catalysed by inositol 3-alpha-galactosyltransferase: BAUCODRAFT_46275.
alpha-D-Galactosyl-(1->3)-1D-myo-inositol <=> D-Galactose + myo-Inositol. alpha-D-Galactosyl-(1->3)-1D-myo-inositol + H2O <=> myo-Inositol + D-Galactose (R01194, EC 3.2.1.22). Catalysed by alpha-galactosidase: BAUCODRAFT_145446, BAUCODRAFT_157442.
Raffinose => Sucrose. Raffinose + H2O <=> D-Galactose + Sucrose (R01103, EC 3.2.1.22). Catalysed by alpha-galactosidase: BAUCODRAFT_145446, BAUCODRAFT_157442.
Sucrose => D-Glucose + D-Fructose. Sucrose + H2O <=> D-Fructose + D-Glucose (R00801, EC 3.2.1.10, 3.2.1.20, 3.2.1.26). Catalysed by oligo-1,6-glucosidase: BAUCODRAFT_143829; alpha-glucosidase: BAUCODRAFT_103277, BAUCODRAFT_122246, BAUCODRAFT_137709, BAUCODRAFT_144585; beta-fructofuranosidase: BAUCODRAFT_293734.
Raffinose => Melibiose. Raffinose + H2O <=> Melibiose + D-Fructose (R02410, EC 3.2.1.26). Catalysed by beta-fructofuranosidase: BAUCODRAFT_293734.
Melibiose => D-Galactose + D-Glucose. Melibiose + H2O <=> D-Galactose + D-Glucose (R01101, EC 3.2.1.22). Catalysed by alpha-galactosidase: BAUCODRAFT_145446, BAUCODRAFT_157442.
Stachyose => D-Galactose + Raffinose. Stachyose + H2O <=> Raffinose + D-Galactose (R03634, EC 3.2.1.22). Catalysed by alpha-galactosidase: BAUCODRAFT_145446, BAUCODRAFT_157442.
Stachyose => D-Gal alpha 1->6D-Gal alpha 1->6D-Glucose. Stachyose + H2O <=> D-Gal alpha 1->6D-Gal alpha 1->6D-Glucose + D-Fructose (R03635, EC 3.2.1.26). Catalysed by beta-fructofuranosidase: BAUCODRAFT_293734.
D-Gal alpha 1->6D-Gal alpha 1->6D-Glucose => Melibiose + D-Galactose. D-Gal alpha 1->6D-Gal alpha 1->6D-Glucose + H2O <=> D-Galactose + Melibiose (R05549, EC 3.2.1.22). Catalysed by alpha-galactosidase: BAUCODRAFT_145446, BAUCODRAFT_157442.
D-Glucose 1-phosphate <=> UDP-glucose. UTP + D-Glucose 1-phosphate <=> Diphosphate + UDP-glucose (R00289, EC 2.7.7.9). Catalysed by UTP--glucose-1-phosphate uridylyltransferase: BAUCODRAFT_30223.
D-Glucose 1-phosphate <=> alpha-D-Glucose 6-phosphate (R00959, EC 5.4.2.2). Catalysed by phosphoglucomutase: BAUCODRAFT_259397, BAUCODRAFT_34822.
3-beta-D-Galactosyl-sn-glycerol <=> Glycerol + D-Galactose. 3-beta-D-Galactosyl-sn-glycerol + H2O <=> D-Galactose + Glycerol (R01104, EC 3.2.1.22). Catalysed by alpha-galactosidase: BAUCODRAFT_145446, BAUCODRAFT_157442.
Epimelibiose <=> D-Mannose + D-Galactose. Epimelibiose + H2O <=> D-Mannose + D-Galactose (R01329, EC 3.2.1.22). Catalysed by alpha-galactosidase: BAUCODRAFT_145446, BAUCODRAFT_157442.
Melibiitol <=> D-Sorbitol + D-Galactose. Melibiitol + H2O <=> D-Sorbitol + D-Galactose (R02926, EC 3.2.1.22). Catalysed by alpha-galactosidase: BAUCODRAFT_145446, BAUCODRAFT_157442.

Name of this pathway: Galactose metabolism - Baudoinia panamericana
KEGG pathway bcom00052
Class: Metabolism > Carbohydrate metabolism

Modules complete in this genome
Galactose degradation, Leloir pathway, galactose => alpha-D-glucose-1P (M00632)
UDP-Gal biosynthesis, Gal => UDP-Gal (M00554)
UDP-Galf biosynthesis, UDP-Glc => UDP-Galf (M01004)
